Organism: Petunia axillaris
Source: MapMan bin assignment (PLAZA 5.0)

Genes assigned to this bin (2):
- Peaxi162Scf01160g00016
- Peaxi162Scf00228g00327

MapMan bin: Lipid metabolism > fatty acid biosynthesis > citrate shuttle > ATP-dependent citrate lyase heterodimer > beta chain
Identifier: 5.1.1.2.2
Parent bin: Lipid metabolism > fatty acid biosynthesis > citrate shuttle > ATP-dependent citrate lyase heterodimer
